RNA processing > organelle machinery > RNA modification > C-to-U RNA editing > PPR-type RNA editing factor activities > RNA editing factor (OTP72)
Sorghum bicolor, MapMan bin assignment (PLAZA 5.0)

Identifier: 16.11.3.3.4.26
Parent bin: RNA processing > organelle machinery > RNA modification > C-to-U RNA editing > PPR-type RNA editing factor activities

Genes assigned to this bin (2):
- LOC8057856 (pentatricopeptide repeat-containing protein At3g13880)
- LOC8077389 (pentatricopeptide repeat-containing protein At3g13880)
